Organism: Homo sapiens

Predicted complexes listed under this subunit:
[this subunit], FAM3D [hu.MAP]
[this subunit], CNGA4 [hu.MAP3]
[this subunit], PKD2L2 [hu.MAP3]
[this subunit], CNGA4, TRPM4 [hu.MAP3]
[this subunit], CNGA4, PKD2L2 [hu.MAP3]
[this subunit], FAM3D, PKD2L2 [hu.MAP2, hu.MAP3]
[this subunit], ARMC10, LHFPL5, PKD2L2 [hu.MAP3]
[this subunit], TRPM8, CNGA4, TRPM4, FAM3D, PKD2L2 [hu.MAP3]

Subunit: PKD2